EMBL GEMs Selenomonas artemidis DSM 19719: Carbohydrates and related molecules
Organism: Selenomonas artemidis DSM 19719
7 reactions and 7 genes.
The model file names no subsystems; reactions are grouped by the subsystem or pathway that their identifiers have in BiGG, VMH, KEGG or MetaCyc, so a group may be only a fragment of its pathway.

reaction | equation | compartment | EC | gene rule | PMID
Arabinose reductase | L-Arabinose + H+ + NADPH ⇌ NADP+ + L Arabinitol | cytosol | 1.1.1.2, 1.1.1.21 | WP_026762096.1 | -
Glyoxalate carboligase | 2 Glyoxylate + H+ → CO2 + 2 Hydroxy 3 oxopropanoate | cytosol | 4.1.1.47 | - | -
2 hydroxy 3 oxopropionate reductase  NAD | (R)-Glycerate + NAD+ ⇌ H+ + NADH + 2 Hydroxy 3 oxopropanoate | cytosol | 1.1.1, 1.1.1.60 | WP_026762331.1 | -
Methyl cis aconitase | 2-Methylcitrate ⇌ Methylisocitrate | cytosol | - | - | -
Maltodextrin glucosidase  dextrin | 2 H2O + Dextrin → 2 D-Glucose | cytosol | - | WP_026762090.1 | -
Succinate dehydrogenase | FADH2 [cytosol] + 2 H+ [extracellular space] + Menaquinone 7 [cytosol] → FAD [cytosol] + 2 H+ [cytosol] + Menaquinol 7 [cytosol] | several | - | WP_026761924.1 and WP_026761925.1 and WP_026761926.1 | -
Tartrate decarboxylase | H+ + L-tartrate → CO2 + (R)-Glycerate | cytosol | 4.1.1.73 | WP_026761851.1 | -